Lipoprotein biosynthesis (diacylglyceryl transfer) in Sodalis ligni

Class: Protein modification. Proteins placed by automatic annotation (unreviewed entries).

Member: phosphatidylglycerol--prolipoprotein diacylglyceryl transferase (EC 2.5.1.145). Genes: lgt (EZJ58_2599, A0A4R1NIA6)
  L-cysteinyl-[prolipoprotein] + a 1,2-diacyl-sn-glycero-3-phospho-(1'-sn-glycerol) = an S-1,2-diacyl-sn-glyceryl-L-cysteinyl-[prolipoprotein] + sn-glycerol 1-phosphate + H(+) [RHEA:56712]
